A KEGG organism pathway
Organism: Myxococcus landrumensis (Prokaryotes > Bacteria > Myxococcota > Myxococcus)
Projected from a reference pathway through KEGG orthologs, so not all of it need apply to this organism.
Only part of this genome's gene assignments is listed here.

Reactions
- (Z)-But-2-ene-1,2,3-tricarboxylate <=> (2S,3R)-3-Hydroxybutane-1,2,3-tricarboxylate. (2S,3R)-3-Hydroxybutane-1,2,3-tricarboxylate <=> (Z)-But-2-ene-1,2,3-tricarboxylate + H2O (R04425, EC 4.2.1.99). Catalysed by aconitate hydratase A / 2-methylisocitrate dehydratase: acnA (JY572_19445).
- (2S,3R)-3-Hydroxybutane-1,2,3-tricarboxylate <=> Succinate. (2S,3R)-3-Hydroxybutane-1,2,3-tricarboxylate <=> Pyruvate + Succinate (R00409, EC 4.1.3.30). Catalysed by isocitrate/methylisocitrate lyase: aceA (JY572_32130).
- Thiamin diphosphate + 2-Oxobutanoate => 2-(alpha-Hydroxypropyl)thiamine diphosphate. 2-Oxobutanoate + Thiamin diphosphate <=> 2-(alpha-Hydroxypropyl)thiamine diphosphate + CO2 (R10996, EC 1.2.4.4). Catalysed by 2-oxoisovalerate dehydrogenase E1 component subunit alpha: JY572_01535.
- 2-(alpha-Hydroxypropyl)thiamine diphosphate + Enzyme N6-(lipoyl)lysine <=> Enzyme N6-(S-propyldihydrolipoyl)lysine + Thiamin diphosphate (R10997, EC 1.2.4.4). Catalysed by 2-oxoisovalerate dehydrogenase E1 component subunit alpha: JY572_01535.
- Enzyme N6-(dihydrolipoyl)lysine => Enzyme N6-(lipoyl)lysine. Enzyme N6-(dihydrolipoyl)lysine + NAD+ <=> Enzyme N6-(lipoyl)lysine + NADH + H+ (R07618, EC 1.8.1.4). Catalysed by dihydrolipoyl dehydrogenase: lpdA (JY572_07970).
- beta-Alanine <=> 3-Oxopropanoate. beta-Alanine + 2-Oxoglutarate <=> 3-Oxopropanoate + L-Glutamate (R00908, EC 2.6.1.19). Catalysed by 4-aminobutyrate aminotransferase: JY572_16795.
- Acetyl-CoA => Malonyl-CoA. ATP + Acetyl-CoA + HCO3- <=> ADP + Orthophosphate + Malonyl-CoA (R00742, EC 6.4.1.2). Catalysed by acetyl-CoA carboxylase, biotin carboxylase subunit: JY572_36085; acetyl-CoA carboxylase carboxyl transferase subunit beta: JY572_10885.
- Succinate <=> Succinyl-CoA. ATP + Succinate + CoA <=> ADP + Orthophosphate + Succinyl-CoA (R00405, EC 6.2.1.5). Catalysed by succinyl-CoA synthetase alpha subunit: sucD (JY572_04640); succinyl-CoA synthetase beta subunit: sucC (JY572_04635).

Name of this pathway: Propanoate metabolism - Myxococcus landrumensis
KEGG pathway mlan00640
Class: Metabolism > Carbohydrate metabolism
